Target: Slc22a4
Organism: Rattus norvegicus (translated from human by orthology)
Evidence: text mining, prediction, high-throughput screens or automatic expansion of pathway diagrams; not curated as such by hand
Identifier: Q9R141
Protein name: Solute carrier family 22 member 4

Text-mined or predicted regulation:
Sp1 (Transcription factor Sp1) induces transcription of Slc22a4 [ExTRI; PMID 17142562]
Transcription factors without a cited paper, each regulates transcription of Slc22a4: A0A8I5ZMQ8, A6IHU9, Egr1, Esr1, Gata3, Hnf4a, Tfap2c [PAZAR, DoRothEA confidence D]; Cebpd, Klf1, Meis2, Mynn, Nrif1, Pknox1, Satb1, Tbp, Tfap2a, Zeb2 [ReMap, DoRothEA confidence D]